Glycolysis in Penicillium antarcticum

Class: Carbohydrate degradation. Proteins placed by automatic annotation (unreviewed entries).

Sub-pathway: D-glyceraldehyde 3-phosphate and glycerone phosphate from D-glucose
Step 1 of 4: hexokinase (EC 2.7.1.1). Genes: PENANT_c005G00722 (A0A1V6QEX4)
  a D-hexose + ATP = a D-hexose 6-phosphate + ADP + H(+) [RHEA:22740]
  D-fructose + ATP = D-fructose 6-phosphate + ADP + H(+) [RHEA:16125]
Step 2 of 4: glucose-6-phosphate isomerase (EC 5.3.1.9). Genes: pgi (PENANT_c061G09517, A0A1V6PQ62)
  alpha-D-glucose 6-phosphate = beta-D-fructose 6-phosphate [RHEA:11816]
Step 3 of 4: 6-phosphofructokinase (EC 2.7.1.11). Genes: PENANT_c023G04136 (A0A1V6PYJ0)
  beta-D-fructose 6-phosphate + ATP = beta-D-fructose 1,6-bisphosphate + ADP + H(+) [RHEA:16109]
Step 4 of 4: fructose-bisphosphate aldolase (EC 4.1.2.13). Genes: PENANT_c036G05369 (A0A1V6PTS1), PENANT_c007G01549 (A0A1V6QBU4), PENANT_c002G07113 (A0A1V6QLB1)
  beta-D-fructose 1,6-bisphosphate = D-glyceraldehyde 3-phosphate + dihydroxyacetone phosphate [RHEA:14729]

Sub-pathway: D-glyceraldehyde 3-phosphate from glycerone phosphate
Step 1 of 1: triose-phosphate isomerase (EC 5.3.1.1). Genes: PENANT_c025G01585 (A0A1V6PXX6), PENANT_c007G07013 (A0A1V6QBD2)
  D-glyceraldehyde 3-phosphate = dihydroxyacetone phosphate [RHEA:18585]

Sub-pathway: pyruvate from D-glyceraldehyde 3-phosphate
Step 1 of 5: glyceraldehyde-3-phosphate dehydrogenase (NAD(P)(+)) (phosphorylating) (EC 1.2.1.59). Genes: PENANT_c015G04285 (A0A1V6Q4Z2)
  D-glyceraldehyde 3-phosphate + phosphate + NADP(+) = (2R)-3-phospho-glyceroyl phosphate + NADPH + H(+) [RHEA:10296]
Step 1 of 5: glyceraldehyde-3-phosphate dehydrogenase (phosphorylating) (EC 1.2.1.12); glyceraldehyde-3-phosphate dehydrogenase (NAD(P)(+)) (phosphorylating) (EC 1.2.1.59). Genes: PENANT_c043G10427 (A0A1V6PT17)
  D-glyceraldehyde 3-phosphate + phosphate + NAD(+) = (2R)-3-phospho-glyceroyl phosphate + NADH + H(+) [RHEA:10300]
Step 3 of 5: phosphoglycerate mutase (2,3-diphosphoglycerate-dependent) (EC 5.4.2.11); phosphoglycerate mutase (2,3-diphosphoglycerate-independent) (EC 5.4.2.12). Genes: PENANT_c009G08514 (A0A1V6Q9K9)
  (2R)-2-phosphoglycerate = (2R)-3-phosphoglycerate [RHEA:15901]
Step 4 of 5: phosphopyruvate hydratase (EC 4.2.1.11). Genes: PENANT_c014G01734 (A0A1V6Q409)
  (2R)-2-phosphoglycerate = phosphoenolpyruvate + H2O [RHEA:10164]
Step 5 of 5: pyruvate kinase (EC 2.7.1.40). Genes: PENANT_c006G11160 (A0A1V6QCX1)
  pyruvate + ATP = phosphoenolpyruvate + ADP + H(+) [RHEA:18157]

Not placed at a step:
Other members. Genes: PENANT_c041G05455 (A0A1V6PSF0), PENANT_c021G06925 (A0A1V6Q009), PENANT_c011G10820 (A0A1V6Q6P8), PENANT_c001G04160 (A0A1V6QMU4), PENANT_c001G11042 (A0A1V6QNS3)
